# Porphyrin metabolism - Enterobacter kobei ENHKU01
KEGG pathway eno00860
Organism: Enterobacter kobei ENHKU01 (Prokaryotes > Bacteria > Enterobacteria > Enterobacter)
Projected from a reference pathway through KEGG orthologs, so not all of it need apply to this organism.
Only part of this genome's gene assignments is listed here.
Class: Metabolism > Metabolism of cofactors and vitamins

Porphyrins are a group of chemical compounds with the backbone ring structure consisting of four linked pyrrole units. Metal complexes of porphyrins, as well as those of corrinoids with the one-carbon shorter ring structure, play important biological roles. They include iron-containing heme, magnesium-containing chlorophyll, nickel-containing coenzyme F430 and cobalt-containing cobamide (such as vitamin B12 coenzyme) as shown in this map.

Siroheme biosynthesis, glutamyl-tRNA => siroheme (module M00846, complete in this genome)
1. L-Glutamyl-tRNA(Glu) => (S)-4-Amino-5-oxopentanoate. L-Glutamyl-tRNA(Glu) + NADPH + H+ <=> (S)-4-Amino-5-oxopentanoate + tRNA(Glu) + NADP+ (R04109, EC 1.2.1.70). Catalysed by glutamyl-tRNA reductase: hemA (ECENHK_12990).
2. (S)-4-Amino-5-oxopentanoate => 5-Aminolevulinate. 5-Aminolevulinate <=> (S)-4-Amino-5-oxopentanoate (R02272, EC 5.4.3.8). Catalysed by glutamate-1-semialdehyde 2,1-aminomutase: ECENHK_04225.
3. 5-Aminolevulinate => Porphobilinogen. 2 5-Aminolevulinate <=> Porphobilinogen + 2 H2O (R00036, EC 4.2.1.24). Catalysed by porphobilinogen synthase: ECENHK_04820.
4. Porphobilinogen => Hydroxymethylbilane. 4 Porphobilinogen + H2O <=> Hydroxymethylbilane + 4 Ammonia (R00084, EC 2.5.1.61). Catalysed by hydroxymethylbilane synthase: hemC (ECENHK_21345).
5. Hydroxymethylbilane => Uroporphyrinogen III. Hydroxymethylbilane <=> Uroporphyrinogen III + H2O (R03165, EC 4.2.1.75). Catalysed by uroporphyrinogen-III synthase: hemD (ECENHK_21350).
6. Uroporphyrinogen III => Precorrin 2. 2 S-Adenosyl-L-methionine + Uroporphyrinogen III <=> 2 S-Adenosyl-L-homocysteine + Precorrin 2 (R03194, EC 2.1.1.107). Catalysed by uroporphyrin-III C-methyltransferase / precorrin-2 dehydrogenase / sirohydrochlorin ferrochelatase: ECENHK_17745, cysG (ECENHK_20600); uroporphyrin-III C-methyltransferase: ECENHK_21355.
7. Precorrin 2 => Sirohydrochlorin. Precorrin 2 + NAD+ <=> Sirohydrochlorin + NADH + H+ (R03947, EC 1.3.1.76). Catalysed by uroporphyrin-III C-methyltransferase / precorrin-2 dehydrogenase / sirohydrochlorin ferrochelatase: ECENHK_17745, cysG.
8. Sirohydrochlorin => Siroheme. Siroheme + 2 H+ <=> Fe2+ + Sirohydrochlorin (R02864, EC 4.99.1.4). Catalysed by uroporphyrin-III C-methyltransferase / precorrin-2 dehydrogenase / sirohydrochlorin ferrochelatase: ECENHK_17745, cysG.

Heme biosynthesis, plants and bacteria, glutamate => heme (module M00121, partly present)
1. L-Glutamate => L-Glutamyl-tRNA(Glu). Reaction R05578.
2. L-Glutamyl-tRNA(Glu) => (S)-4-Amino-5-oxopentanoate. Reaction R04109 (hemA), as in step 1 of module M00846.
3. (S)-4-Amino-5-oxopentanoate => 5-Aminolevulinate. Reaction R02272 (ECENHK_04225), as in step 2 of module M00846.
4. 5-Aminolevulinate => Porphobilinogen. Reaction R00036 (ECENHK_04820), as in step 3 of module M00846.
5. Porphobilinogen => Hydroxymethylbilane. Reaction R00084 (hemC), as in step 4 of module M00846.
6. Hydroxymethylbilane => Uroporphyrinogen III. Reaction R03165 (hemD), as in step 5 of module M00846.
7. Uroporphyrinogen III => Coproporphyrinogen III. Uroporphyrinogen III <=> Coproporphyrinogen III + 4 CO2 (R03197, EC 4.1.1.37). Catalysed by uroporphyrinogen decarboxylase: hemE (ECENHK_01230).
8. Coproporphyrinogen III => Protoporphyrinogen IX. Coproporphyrinogen III + Oxygen <=> Protoporphyrinogen IX + 2 CO2 + 2 H2O (R03220, EC 1.3.3.3). Catalysed by coproporphyrinogen III oxidase: ECENHK_16105. Alternatively: Coproporphyrinogen III + 2 S-Adenosyl-L-methionine <=> Protoporphyrinogen IX + 2 CO2 + 2 L-Methionine + 2 5'-Deoxyadenosine (R06895, EC 1.3.98.3). Catalysed by oxygen-independent coproporphyrinogen III oxidase: ECENHK_21990.
9. Protoporphyrinogen IX => Protoporphyrin. Protoporphyrinogen IX + 3 Quinone <=> Protoporphyrin + 3 Hydroquinone (R09489, EC 1.3.5.3). Catalysed by menaquinone-dependent protoporphyrinogen oxidase: hemG (ECENHK_21110).
10. Protoporphyrin => Heme. Protoporphyrin + Fe2+ <=> Heme + 2 H+ (R00310, EC 4.98.1.1). Catalysed by protoporphyrin/coproporphyrin ferrochelatase: hemH (ECENHK_05380).

Further reactions
Cob(II)yrinate a,c diamide => Adenosyl cobyrinate a,c diamide. 2 ATP + 2 Cob(II)yrinate a,c diamide + [Reduced NADPH---hemoprotein reductase] <=> 2 Triphosphate + 2 Adenosyl cobyrinate a,c diamide + [Oxidized NADPH---hemoprotein reductase] (R12184, EC 2.5.1.17). Catalysed by cob(I)alamin adenosyltransferase: ECENHK_12410.
Coproporphyrin III => Fe-coproporphyrin III. Fe-coproporphyrin III + 2 H+ <=> Coproporphyrin III + Fe2+ (R11329, EC 4.99.1.9). Catalysed by protoporphyrin/coproporphyrin ferrochelatase: hemH.
Cob(I)yrinate a,c diamide => Adenosyl cobyrinate a,c diamide. Cob(I)yrinate a,c diamide + ATP <=> Adenosyl cobyrinate a,c diamide + Triphosphate (R05220, EC 2.5.1.17). Catalysed by cob(I)alamin adenosyltransferase: ECENHK_12410.
Uroporphyrinogen I => Coproporphyrinogen I. Uroporphyrinogen I <=> Coproporphyrinogen I + 4 CO2 (R04972, EC 4.1.1.37). Catalysed by uroporphyrinogen decarboxylase: hemE.
Fe2+ => Fe3+. Oxygen + 4 Fe2+ + 4 H+ <=> 4 Fe3+ + 2 H2O (R00078, EC 1.16.3.1). Catalysed by bacterioferritin: ECENHK_20385.
Heme => Heme O. Heme + H2O + trans,trans-Farnesyl diphosphate <=> Heme O + Diphosphate (R07411, EC 2.5.1.141). Catalysed by heme o synthase: ECENHK_05095.
Cob(I)alamin => Cobamide coenzyme. ATP + Cob(I)alamin <=> Triphosphate + Cobamide coenzyme (R01492, EC 2.5.1.17). Catalysed by cob(I)alamin adenosyltransferase: ECENHK_12410.
Cobinamide => Adenosyl cobinamide. ATP + Cobinamide <=> Triphosphate + Adenosyl cobinamide (R07268, EC 2.5.1.17). Catalysed by cob(I)alamin adenosyltransferase: ECENHK_12410.

Modules complete in this genome
Siroheme biosynthesis, glutamyl-tRNA => siroheme (M00846)
